Organism: Helianthus annuus
Source: MapMan bin assignment (PLAZA 5.0)

Genes assigned to this bin (6):
HanXRQChr01g0017521, HanXRQChr06g0167221, HanXRQChr09g0254751, HanXRQChr09g0255031, HanXRQChr10g0305371, HanXRQChr15g0471631

MapMan bin: Vesicle trafficking > post-Golgi trafficking > vesicle tethering > RAB-GTPase activities > H-class RAB GTPase
Identifier: 22.3.4.1.8
Parent bin: Vesicle trafficking > post-Golgi trafficking > vesicle tethering > RAB-GTPase activities
